alpha-Linolenic acid metabolism - Kerstersia gyiorum
KEGG pathway kgy00592
Organism: Kerstersia gyiorum (Prokaryotes > Bacteria > Betaproteobacteria > Kerstersia)
The steps and any description are KEGG's general ones. This genome's genes are matched to them by orthology.
Class: Metabolism > Lipid metabolism

## Reactions
3-Oxo-OPC8-CoA => OPC6-CoA. OPC6-CoA + Acetyl-CoA <=> CoA + 3-Oxo-OPC8-CoA (R07891, EC 2.3.1.16). Catalysed by acetyl-CoA acyltransferase: EHF36_02300, EHF36_12110, EHF36_07015.
3-Oxo-OPC6-CoA => OPC4-CoA. OPC4-CoA + Acetyl-CoA <=> CoA + 3-Oxo-OPC6-CoA (R07895, EC 2.3.1.16). Catalysed by acetyl-CoA acyltransferase: EHF36_02300, EHF36_12110, EHF36_07015.
3-Oxo-OPC4-CoA => (+)-7-Isojasmonic acid CoA. (+)-7-Isojasmonic acid CoA + Acetyl-CoA <=> CoA + 3-Oxo-OPC4-CoA (R07899, EC 2.3.1.16). Catalysed by acetyl-CoA acyltransferase: EHF36_02300, EHF36_12110, EHF36_07015.
